A KEGG organism pathway
Organism: Tuwongella immobilis (Prokaryotes > Bacteria > Planctomycetota > Tuwongella)
Genes are placed on KEGG's reference pathway by orthology. The organism may not use every step.
Only part of this genome's gene assignments is listed here.

Reactions
4-Hydroxyphenylglyoxylate => 4-Hydroxybenzaldehyde. 4-Hydroxyphenylglyoxylate <=> 4-Hydroxybenzaldehyde + CO2 (R02672, EC 4.1.1.7). Catalysed by benzoylformate decarboxylase: GMBLW1_32550.
alpha-Oxo-benzeneacetic acid => Benzaldehyde. alpha-Oxo-benzeneacetic acid <=> Benzaldehyde + CO2 (R01764, EC 4.1.1.7). Catalysed by benzoylformate decarboxylase: GMBLW1_32550.

This pathway is Aminobenzoate degradation - Tuwongella immobilis.
KEGG pathway tim00627
Class: Metabolism > Xenobiotics biodegradation and metabolism
